Organism: Methanolobus zinderi DSM 21339, genome GCF_013388255.1 (Euryarchaeota); 5 of 10 orthologous groups of one pathway present.

- ThrA, Homoserine dehydrogenase (COG0460; EC 1.1.1.3): HWN40_RS04570 (WP_176964633.1, 331 aa)
- MET2, Homoserine O-acetyltransferase (COG2021; EC 2.3.1.31): HWN40_RS05785 (WP_176964845.1, 490 aa)
- MET17, O-acetylhomoserine sulfhydrylase (COG2873; EC 2.5.1.49): HWN40_RS05790 (WP_176964846.1, 432 aa)
- MetE, Methionine synthase II (cobalamin-independent) (COG0620; EC 2.1.1.14): HWN40_RS01230 (WP_176964054.1, 344 aa)
- MetK2, Archaeal S-adenosylmethionine synthetase (COG1812; EC 2.5.1.6): HWN40_RS02215 (WP_176964229.1, 404 aa), HWN40_RS12715 (WP_176966080.1, 398 aa)
Not found in this genome: MetA (COG1897), MetC (COG0626), MetH1 (COG0646), MetH2 (COG1410), MetK (COG0192)

Pathway or system: Methionine biosynthesis.
